MapMan bin: External stimuli response > pathogen > defense mechanisms > pathogen polygalacturonase inhibitor (PGIP)
Species: Lolium perenne
Database: MapMan bin assignment (PLAZA 5.0)
Identifier: 26.9.3.4
Parent bin: External stimuli response > pathogen > defense mechanisms

Genes assigned to this bin (6):
V3.Lp_chr4_0G14412, V3.Lp_chr1_0G58, V3.Lp_chr4_0G13240, V3.Lp_chr6_0G5012, V3.Lp_chr5_0G15460, V3.Lp_chr6_0G6064
